AGORA2 Variovorax paradoxus H108: Thiamine metabolism
Organism: Variovorax paradoxus H108
9 reactions and 12 genes.

1. 4-amino-5-hydroxymethyl-2-methylpyrimidine synthetase
   5-amino-1-(5-phospho-D-ribosyl)imidazole + H2O => 4-Amino-5-hydroxymethyl-2-methylpyrimidine + glycolaldehyde + 0.5 O2 + phosphate  (cytosol)
   Genes: APR47_RS11365
   MetaNetX MNXR80464

2. hydroxymethylpyrimidine kinase (ATP), EC 2.7.1.49
   4-Amino-5-hydroxymethyl-2-methylpyrimidine + ATP => 4-Amino-2-methyl-5-phosphomethylpyrimidine + ADP + H+  (cytosol)
   Genes: APR47_RS09540 or APR47_RS05935
   MetaNetX MNXR2985

3. phosphomethylpyrimidine kinase, EC 2.7.4.7
   4-Amino-2-methyl-5-phosphomethylpyrimidine + ATP => 2-Methyl-4-amino-5-hydroxymethylpyrimidine diphosphate + ADP  (cytosol)
   Genes: APR47_RS05935 or APR47_RS09540
   MetaNetX MNXR69768

4. thiamine-phosphate diphosphorylase, EC 2.5.1.3
   2-Methyl-4-amino-5-hydroxymethylpyrimidine diphosphate + 4-Methyl-5-(2-phosphoethyl)-thiazole + H+ => Diphosphate + Thiamin monophosphate  (cytosol)
   Genes: APR47_RS09520
   MetaNetX MNXR55960

5. thiamine-phosphate kinase, EC 2.7.4.16
   ATP + Thiamin monophosphate => ADP + Thiamine diphosphate  (cytosol)
   Genes: APR47_RS19965

6. 4-amino-2-methyl-5-phosphomethylpyrimidine synthetase
   5-amino-1-(5-phospho-D-ribosyl)imidazole + H2O + NAD+ => 4-Amino-2-methyl-5-phosphomethylpyrimidine + 2 Formate + 3 H+ + NADH  (cytosol)
   MetaNetX MNXR68362

7. Glycine oxidase, EC 1.4.3.19
   Glycine + O2 => Hydrogen peroxide + Iminoglycine  (cytosol)
   Genes: APR47_RS09535
   MetaNetX MNXR94114

8. Glycine oxidase, EC 1.4.3.19, 1.4.3.3
   Glycine + H2O + O2 => glyoxylate + Hydrogen peroxide + Ammonium  (cytosol)
   Genes: APR47_RS09535

9. thiazole phosphate synthesis
   ATP + L-cysteine + 1-deoxy-D-xylulose 5-phosphate + L-tyrosine => 4-Hydroxy-benzyl alcohol + 4-Methyl-5-(2-phosphoethyl)-thiazole + L-alanine + AMP + CO2 + H2O + H+ + Diphosphate  (cytosol)
   Genes: (APR47_RS38635 or APR47_RS34655 or APR47_RS21510) and unknown gene and APR47_RS09525 and APR47_RS09530 and unknown gene and APR47_RS34060
   MetaNetX MNXR69971